L-nicotianamine biosynthesis

Organism: Zea mays CML322
Source: MaizeGDB_E2P2_CML322 E2P2 pathway table (computationally predicted pathway/genome database)

Reaction steps:
1. S-adenosyl-L-methionine => 3 H+ + L-nicotianamine + 3 S-methyl-5'-thioadenosine (EC 2.5.1.43; 2.5.1.43-RXN)
   enzyme: nicotianamine synthase, encoded by Zm00025ab015480, Zm00025ab015490, Zm00025ab054590, Zm00025ab226720, Zm00025ab343630, Zm00025ab411280, Zm00025ab411310, Zm00025ab411430, Zm00025ab411460

Genes (9): Zm00025ab015480, Zm00025ab015490, Zm00025ab054590, Zm00025ab226720, Zm00025ab343630, Zm00025ab411280, Zm00025ab411310, Zm00025ab411430, Zm00025ab411460

Identifier: PWY-5957
Synonyms: NA biosynthesis
Pathway class: Secondary Metabolite Biosynthesis
Evidence in the reference record: experimental
References: PMID 14690510

Summary (from the reference record of this pathway):
L-nicotianamine (NA) is ubiquitous throughout the plant kingdom acting as general chelator and is implicated in the maintenance of Fe homeostasis. Several studies have shown that L-nicotianamine is involved in long distance transport of metal ions and is directly associated with the regulation of metal transfer within cells [PMID 12782722]. L-nicotianamine is present in all plant organs but is never secreted out. Thus, NA has a physiological role in iron-trafficking internally [PMID 10069850]. Studies with transgenic Nicotiana tabacum plants have shown that L-nicotianamine affects flower morphogenesis at very low concentrations, normal flower development requires higher NA concentrations. L-nicotianamine and iron are required for normal flower development [PMID 12782722].
